Pathway: Bacterial chemotaxis - Rhizobium jaguaris
KEGG pathway rjg02030
Organism: Rhizobium jaguaris (Prokaryotes > Bacteria > Alphaproteobacteria > Rhizobium)
Derived from the reference map by orthology, which does not show that the pathway is active here.
Class: Cellular Processes > Cell motility

Interactions and regulation (reference wiring, genes placed by orthology)
- CCGE525_04035 [cheA]/CCGE525_17260 [cheA] activates CCGE525_04030 [cheY] group (CCGE525_04030 [cheY], CCGE525_04055 [cheY], CCGE525_16040 [cheY], CCGE525_17265 [cheY]) and CCGE525_04050 [cheB]/CCGE525_17225 [cheB] by phosphorylation.
- CCGE525_04050 [cheB]/CCGE525_17225 [cheB] activates and inhibits CCGE525_03110 [mcp] group (CCGE525_03110 [mcp], CCGE525_03250 [mcp], CCGE525_03755 [mcp], CCGE525_04020 [mcp], CCGE525_04395 [mcp], CCGE525_05240 [mcp], CCGE525_05390 [mcp], CCGE525_05410 [mcp], CCGE525_17240 [mcp], CCGE525_17245 [mcp], CCGE525_17250 [mcp], CCGE525_22685 [mcp], CCGE525_23055 [mcp], CCGE525_28500 [mcp], CCGE525_28675 [mcp], CCGE525_31790 [mcp], CCGE525_33930 [mcp]) by demethylation.
- CCGE525_03110 [mcp] group activates the complex of CCGE525_04040 [cheW] group (CCGE525_04040 [cheW], CCGE525_12780 [cheW], CCGE525_17235 [cheW], CCGE525_17255 [cheW], CCGE525_19575 [cheW]) + CCGE525_04035 [cheA]/CCGE525_17260 [cheA].
- CCGE525_04030 [cheY] group acts indirectly on the complex of fliN + CCGE525_04105 [fliM] + fliG.
- The complex of fliN + CCGE525_04105 [fliM] + fliG acts indirectly on the complex of motA + CCGE525_04225 [motB].
- cheD activates CCGE525_03110 [mcp] group.
- CCGE525_04045 [cheR]/CCGE525_17230 [cheR]/CCGE525_30250 [cheR] activates and inhibits CCGE525_03110 [mcp] group by methylation.
- fliN inhibits CCGE525_04030 [cheY] group by dephosphorylation.
- D-Ribose activates CCGE525_01015 [rbsB] group (CCGE525_01015 [rbsB], CCGE525_18060 [rbsB], CCGE525_24285 [rbsB], CCGE525_24530 [rbsB], CCGE525_27210 [rbsB], CCGE525_27570 [rbsB], CCGE525_27660 [rbsB], CCGE525_27950 [rbsB], CCGE525_29310 [rbsB], CCGE525_29535 [rbsB], CCGE525_31750 [rbsB], CCGE525_32535 [rbsB], CCGE525_33025 [rbsB]).
- Dipeptide activates CCGE525_04550 [dppA]/CCGE525_16445 [dppA].

Genes
- CCGE525_03110: methyl-accepting chemotaxis protein [K03406]
- CCGE525_03250: methyl-accepting chemotaxis protein [K03406]
- CCGE525_03755: methyl-accepting chemotaxis protein [K03406]
- CCGE525_04020: globin-coupled sensor protein [K03406]
- CCGE525_04395: methyl-accepting chemotaxis protein [K03406]
- CCGE525_05240: HAMP domain-containing protein [K03406]
- CCGE525_05390: methyl-accepting chemotaxis protein [K03406]
- CCGE525_05410: methyl-accepting chemotaxis protein [K03406]
- CCGE525_17240: HAMP domain-containing protein [K03406]
- CCGE525_17245: methyl-accepting chemotaxis protein [K03406]
- CCGE525_17250: HAMP domain-containing protein [K03406]
- CCGE525_22685: HAMP domain-containing protein [K03406]
- CCGE525_23055: methyl-accepting chemotaxis protein [K03406]
- CCGE525_28500: globin-coupled sensor protein [K03406]
- CCGE525_28675: HAMP domain-containing protein [K03406]
- CCGE525_31790: methyl-accepting chemotaxis protein [K03406]
- CCGE525_33930: PAS domain S-box protein [K03406]
- CCGE525_01015: sugar ABC transporter substrate-binding protein [K10439]
- CCGE525_18060: ABC transporter substrate-binding protein [K10439]
- CCGE525_24285: sugar ABC transporter substrate-binding protein [K10439]
- CCGE525_24530: twin-arginine translocation signal domain-containing protein [K10439]
- CCGE525_27210: sugar ABC transporter substrate-binding protein [K10439]
- CCGE525_27570: sugar ABC transporter substrate-binding protein [K10439]
- CCGE525_27660: ribose ABC transporter substrate-binding protein [K10439]
- CCGE525_27950: sugar ABC transporter substrate-binding protein [K10439]
- CCGE525_29310: ribose ABC transporter substrate-binding protein [K10439]
- CCGE525_29535: ABC transporter substrate-binding protein [K10439]
- CCGE525_31750: sugar ABC transporter substrate-binding protein [K10439]
- CCGE525_32535: ribose ABC transporter substrate-binding protein [K10439]
- CCGE525_33025: sugar ABC transporter substrate-binding protein [K10439]
- CCGE525_04550: ABC transporter substrate-binding protein [K12368]
- CCGE525_16445: peptide ABC transporter substrate-binding protein [K12368]
- CCGE525_04035: chemotaxis protein CheA [K03407; EC 2.7.13.3]
- CCGE525_17260: chemotaxis protein CheA [K03407; EC 2.7.13.3]
- CCGE525_04040: chemotaxis protein CheW [K03408]
- CCGE525_12780: purine-binding chemotaxis protein CheW [K03408]
- CCGE525_17235: chemotaxis protein CheW [K03408]
- CCGE525_17255: chemotaxis protein CheW [K03408]
- CCGE525_19575: purine-binding chemotaxis protein CheW [K03408]
- CCGE525_04030: response regulator [K03413]
- CCGE525_04055: response regulator [K03413]
- CCGE525_16040: response regulator [K03413]
- CCGE525_17265: response regulator [K03413]
- CCGE525_04050: chemotaxis response regulator protein-glutamate methylesterase [K03412; EC 3.1.1.61, 3.5.1.44]
- CCGE525_17225: chemotaxis response regulator protein-glutamate methylesterase [K03412; EC 3.1.1.61, 3.5.1.44]
- cheD (CCGE525_04060): chemoreceptor glutamine deamidase CheD [K03411; EC 3.5.1.44]
- CCGE525_04045: chemotaxis protein [K00575; EC 2.1.1.80]
- CCGE525_17230: chemotaxis protein CheR [K00575; EC 2.1.1.80]
- CCGE525_30250: chemotaxis protein CheR [K00575; EC 2.1.1.80]
- fliG (CCGE525_04095): flagellar motor switch protein FliG [K02410]
- CCGE525_04105: flagellar motor switch protein FliM [K02416]
- fliN (CCGE525_04100): flagellar motor switch protein FliN [K02417]
- motA (CCGE525_04110): flagellar motor stator protein MotA [K02556]
- CCGE525_04225: MotB family protein [K02557]
